MapMan bin: Protein homeostasis > proteolysis > serine-type peptidase activities > S28-class serine carboxypeptidase
Species: Setaria italica
Database: MapMan bin assignment (PLAZA 5.0)
Identifier: 19.4.2.7
Parent bin: Protein homeostasis > proteolysis > serine-type peptidase activities

Genes assigned to this bin (5):
Seita.4G198200, Seita.5G331300, Seita.8G037000, Seita.9G194200, Seita.9G194300
